One subsystem of Roseitalea-porphyridii (paromita98/RECONSTRUCTION-OF-GENOME-SCALE-METABOLIC-MODEL), a genome-scale metabolic model of Roseitalea porphyridii: 5 reactions and 2 genes.

1. L-Ornithine:2-oxo-acid aminotransferase, EC 2.6.1.13
   2-Oxoglutarate + Ornithine ⇌ L-Glutamate + L-Glutamate5-semialdehyde  (cytosol)
   KEGG R00667; MetaNetX MNXR102220

2. ATP:L-glutamate 5-phosphotransferase, EC 2.7.2.11
   ATP + L-Glutamate ⇌ ADP + L-Glutamyl 5-phosphate  (cytosol)
   Genes: NZ_CP036532_1_3370151_3371308
   KEGG R00239; MetaNetX MNXR100277

3. L-glutamate-5-semialdehyde:NADP+ 5-oxidoreductase (phosphorylating), EC 1.2.1.41
   H+ + NADPH + L-Glutamyl 5-phosphate → Phosphate + NADP + L-Glutamate5-semialdehyde  (cytosol)
   Genes: NZ_CP036532_1_3371356_3372606
   KEGG R03313; MetaNetX MNXR99896

4. L-ornithine:2-oxoglutarate aminotransferase, EC 2.6.1.13
   2-Oxoglutarate + Ornithine → H2O + H+ + L-Glutamate + 3,4-Dihydro-2H-Pyrrole-2-carboxylate  (cytosol)
   KEGG R00668; MetaNetX MNXR106635

5. (S)-4-Amino-5-oxopentanoate:NADP+ 5-oxidoreductase, EC 1.2.1.41
   NADPH + L-Glutamyl 1-phosphate → Phosphate + NADP + L-Glutamate1-semialdehyde  (cytosol)
   Genes: NZ_CP036532_1_3371356_3372606

Subsystem: L-ornithine biosynthesis II